Gluconeogenesis in Maudiozyma saulgeensis

Class: Carbohydrate biosynthesis. Proteins placed by automatic annotation (unreviewed entries).

Member: triose-phosphate isomerase (EC 5.3.1.1). Genes: KASA_0N03003G (A0A1X7R4D5)
  D-glyceraldehyde 3-phosphate = dihydroxyacetone phosphate [RHEA:18585]
Member: phosphoenolpyruvate carboxykinase (ATP) (EC 4.1.1.49). Genes: KASA_0H00946G (A0A1X7R9F8)
  oxaloacetate + ATP = phosphoenolpyruvate + ADP + CO2 [RHEA:18617]
Member: pyruvate carboxylase (EC 6.4.1.1). Genes: KASA_0P02794G (A0A1X7R0L1)
  hydrogencarbonate + pyruvate + ATP = oxaloacetate + ADP + phosphate + H(+) [RHEA:20844]
